Organism: Rickenella mellea. Proteins placed by automatic annotation (unreviewed entries).

Member: thymidylate synthase (EC 2.1.1.45). Genes: BD410DRAFT_822757 (A0A4Y7PPC8)
  dUMP + (6R)-5,10-methylene-5,6,7,8-tetrahydrofolate = 7,8-dihydrofolate + dTMP [RHEA:12104]

Pathway: dTTP biosynthesis (pyrimidine metabolism) in Rickenella mellea.
